EMBL GEMs Flavobacterium psychrophilum JIP02 86: Nitrogen metabolism
Organism: Flavobacterium psychrophilum JIP02 86
10 reactions and 4 genes.
The model file names no subsystems; reactions are grouped by the subsystem or pathway that their identifiers have in BiGG, VMH, KEGG or MetaCyc, so a group may be only a fragment of its pathway.

1. Agmatine deaminase, EC 3.5.3.12
   Agmatine + H2O -> H+ + Ammonium + N-Carbamoylputrescine  (cytosol)

2. N-carbamoylputrescine amidohydrolase
   2 H+ + 2 H2O + N-Carbamoylputrescine -> Bicarbonate + Ammonium + Putrescine  (cytosol)

3. Allantoinase, EC 3.5.2.5
   Allantoin + H2O -> Allantoate + H+  (cytosol)
   Genes: YP_001295100.1

4. GLYCL 2, EC 2.1.2.10
   CO2 + 5,10-Methylenetetrahydrofolate + NADH + Ammonium -> Glycine + NAD+ + 5,6,7,8-Tetrahydrofolate  (cytosol)
   Genes: YP_001295752.1

5. Carboxylic acid dissociation
   CO2 + H2O <-> Carbonic acid  (cytosol)
   Genes: YP_001296895.2

6. Nitrate reductase (Ubiquinol-8)
   Ubiquinol-8 [cytosol] + Nitrate [periplasm] -> Ubiquinone-8 [cytosol] + H2O [periplasm] + Nitrite [periplasm]

7. Nitrite Reductase (Ubiquinole-8, periplasm)
   3 Ubiquinol-8 [cytosol] + 2 H+ [periplasm] + Nitrite [periplasm] -> 3 Ubiquinone-8 [cytosol] + 2 H2O [periplasm] + Ammonium [periplasm]

8. Nitric oxide dioxygenase, EC 1.14.12.17
   NADH + 2 Nitric oxide + 2 O2 -> H+ + NAD+ + 2 Nitrate  (cytosol)
   Genes: YP_001296726.1

9. Nitric oxide dioxygenase, EC 1.14.12.17
   NADPH + 2 Nitric oxide + 2 O2 -> H+ + NADP+ + 2 Nitrate  (cytosol)
   Genes: YP_001296726.1

10. Ureidoglycolate hydrolase, EC 3.5.3.19
   2 H+ + H2O + (-)-Ureidoglycolate -> CO2 + Glyoxylate + 2 Ammonium  (cytosol)